# Thiamine metabolism - Octopus bimaculoides (California two-spot octopus)
KEGG pathway obi00730
Organism: Octopus bimaculoides (California two-spot octopus) (Eukaryotes > Animals > other Protostomes > Mollusks)
Genes are placed on KEGG's reference pathway by orthology. The organism may not use every step.
Class: Metabolism > Metabolism of cofactors and vitamins

## Reactions
* Thiamin monophosphate => Thiamine. Thiamin monophosphate + H2O <=> Thiamine + Orthophosphate (R02135, EC 3.1.3.1, 3.1.3.2). Catalysed by alkaline phosphatase: 106875430, 106882835; low molecular weight phosphotyrosine protein phosphatase: 106867690.
* Thiamine => Thiamin diphosphate. ATP + Thiamine <=> AMP + Thiamin diphosphate (R00619, EC 2.7.6.2). Catalysed by thiamine pyrophosphokinase: 106867280.
* Thiamin diphosphate => Thiamin monophosphate. Thiamin diphosphate + H2O <=> Thiamin monophosphate + Orthophosphate (R00615, EC 3.6.1.15). Catalysed by nucleoside-triphosphatase: 106883627.
* Thiamin diphosphate => Thiamin triphosphate. Thiamin diphosphate + ADP <=> Thiamin triphosphate + AMP (R11319, EC 2.7.4.3). Catalysed by adenylate kinase: 106883940, 106872597, 106877034, 106877265.
* [Enzyme]-cysteine + L-Cysteine => [Enzyme]-S-sulfanylcysteine. [Enzyme]-cysteine + L-Cysteine <=> [Enzyme]-S-sulfanylcysteine + L-Alanine (R07460, EC 2.8.1.7). Catalysed by cysteine desulfurase: 106879590.
